Flavobacterium_frigidarium_S26_bc22_testmultiplegenomes (TheMEMOLab/SalmonMicrobialGenomeAtlas_SMGA): Cholesterol metabolism
Organism: Flavobacterium frigidarium
5 reactions and 3 genes.

1. Dimethylallyltranstransferase (DMATT), EC 2.5.1.1
   Dimethylallyl diphosphate + Isopentenyl diphosphate => Geranyl diphosphate + Diphosphate  (cytosol)

2. Geranyltranstransferase (GRTT), EC 2.5.1.10
   Geranyl diphosphate + Isopentenyl diphosphate => Farnesyl diphosphate + Diphosphate  (cytosol)

3. Farnesyltranstransferase (FRTT), EC 2.5.1.29
   Farnesyl diphosphate + Isopentenyl diphosphate => 2-trans,6-trans,10-trans-geranylgeranyl diphosphate(3-) + Diphosphate  (cytosol)
   Genes: Flavobacterium_frigidarium_S26_bc22__testmultiplegenomes.RAST.CDS.1495

4. Farnesyltranstransferase (Trans, Trans, Cis-Geranylgeranyl Diphosphate-Generating) (FT), EC 2.5.1.-
   Farnesyl diphosphate + Isopentenyl diphosphate => Diphosphate + trans,trans,cis-Geranylgeranyl diphosphate  (cytosol)
   Genes: Flavobacterium_frigidarium_S26_bc22__testmultiplegenomes.RAST.CDS.2178

5. (R)-Mevalonate:NADP+ Oxidoreductase (Coa Acylating) (r0488)
   CoA + (R)-mevalonate + 2 NADP+ <=> 2 H+ + Hydroxymethylglutaryl-CoA + 2 NADPH  (cytosol)
   Genes: Flavobacterium_frigidarium_S26_bc22__testmultiplegenomes.RAST.CDS.1282

Genes: Flavobacterium_frigidarium_S26_bc22__testmultiplegenomes.RAST.CDS.1495, Flavobacterium_frigidarium_S26_bc22__testmultiplegenomes.RAST.CDS.2178, Flavobacterium_frigidarium_S26_bc22__testmultiplegenomes.RAST.CDS.1282